One subsystem of Aeromonas_bestiarum_S9_bc9_testmultiplegenomes (TheMEMOLab/SalmonMicrobialGenomeAtlas_SMGA), a genome-scale metabolic model of Aeromonas bestiarum: 5 reactions and 10 genes.

1. (R)-3-Hydroxybutanoyl-CoA:NADP+ oxidoreductase
   (R)-3-hydroxybutanoyl-CoA(4-) + Nicotinamide adenine dinucleotide phosphate <=> Acetoacetyl-CoA + proton + Nicotinamide adenine dinucleotide phosphate - reduced  (cytosol)
   Genes: Aeromonas_bestiarum_S9_bc9__testmultiplegenomes.RAST.CDS.1131

2. Formate Dehydrogenase, EC 1.2.1.2
   Formate + Nicotinamide adenine dinucleotide => Carbon dioxide + Nicotinamide adenine dinucleotide - reduced  (cytosol)
   Genes: Aeromonas_bestiarum_S9_bc9__testmultiplegenomes.RAST.CDS.417 or Aeromonas_bestiarum_S9_bc9__testmultiplegenomes.RAST.CDS.2286

3. Glyoxylate synthase, reversible
   Coenzyme A + proton + L-malate <=> Acetyl-CoA + glyoxylate + Water  (cytosol)
   Genes: Aeromonas_bestiarum_S9_bc9__testmultiplegenomes.RAST.CDS.663

4. Glyoxylate Oxidase
   glyoxylate + Water + Nicotinamide adenine dinucleotide => 2 proton + Nicotinamide adenine dinucleotide - reduced + oxalate(2-)  (cytosol)
   Genes: Aeromonas_bestiarum_S9_bc9__testmultiplegenomes.RAST.CDS.2042 or Aeromonas_bestiarum_S9_bc9__testmultiplegenomes.RAST.CDS.2372 or Aeromonas_bestiarum_S9_bc9__testmultiplegenomes.RAST.CDS.3462

5. Phosphoglycolate Phosphatase, EC 3.1.3.18
   2-phosphonatoglycolate(3-) + Water => glycolate + hydrogenphosphate  (cytosol)
   Genes: Aeromonas_bestiarum_S9_bc9__testmultiplegenomes.RAST.CDS.296 or Aeromonas_bestiarum_S9_bc9__testmultiplegenomes.RAST.CDS.1282 or Aeromonas_bestiarum_S9_bc9__testmultiplegenomes.RAST.CDS.1282 or Aeromonas_bestiarum_S9_bc9__testmultiplegenomes.RAST.CDS.1381

Genes: Aeromonas_bestiarum_S9_bc9__testmultiplegenomes.RAST.CDS.1131, Aeromonas_bestiarum_S9_bc9__testmultiplegenomes.RAST.CDS.417, Aeromonas_bestiarum_S9_bc9__testmultiplegenomes.RAST.CDS.2286, Aeromonas_bestiarum_S9_bc9__testmultiplegenomes.RAST.CDS.2042, Aeromonas_bestiarum_S9_bc9__testmultiplegenomes.RAST.CDS.2372, Aeromonas_bestiarum_S9_bc9__testmultiplegenomes.RAST.CDS.3462, Aeromonas_bestiarum_S9_bc9__testmultiplegenomes.RAST.CDS.663, Aeromonas_bestiarum_S9_bc9__testmultiplegenomes.RAST.CDS.296, Aeromonas_bestiarum_S9_bc9__testmultiplegenomes.RAST.CDS.1282, Aeromonas_bestiarum_S9_bc9__testmultiplegenomes.RAST.CDS.1381

Subsystem: Glyoxylate and dicarboxylate metabolism